RNA biosynthesis > transcriptional regulation > transcription factor (MADS/AGL)
Micromonas commoda, MapMan bin assignment (PLAZA 5.0)

Identifier: 15.5.14
Parent bin: RNA biosynthesis > transcriptional regulation

Genes assigned to this bin (1):
- MCO06G169
